LPS core biosynthesis in Ectothiorhodosinus mongolicus

Class: Bacterial outer membrane biogenesis. Proteins placed by automatic annotation (unreviewed entries).

Member: lipid IVA 3-deoxy-D-manno-octulosonic acid transferase (EC 2.4.99.12). Genes: SAMN05216526_0746 (A0A1R3VTI2)
  lipid IVA (E. coli) + CMP-3-deoxy-beta-D-manno-octulosonate = alpha-Kdo-(2->6)-lipid IVA (E. coli) + CMP + H(+) [RHEA:28066]
